sulfur volatiles biosynthesis

Organism: Brassica rapa FPsc
Source: Brapa_fpscCyc enzyme list, placed on PMN pathways by enzyme name (computationally predicted pathway/genome database)

Identifier: PWY-6736
Synonyms: biosynthesis of sulphur volatiles
Pathway class: Metabolic Clusters; Sulfur Compound Metabolism
Linked pathways: thiocyanate -> glucosinolate activation
Evidence in the reference record: experimental
References: PMID 12369626

Summary (from the reference record of this pathway):
Glucosinolates are substituted β-thioglucoside N-hydroxysulfates, formed by certain plants from any one of eight amino acids, namely, alanine, valine, leucine, isoleucine, phenylalanine, methionine, tyrosine and tryptophan. Over 115 naturally occurring glucosinolates have been identified [PMID 18458837]. Much of the diversity amongst glucosinolates arises from the addition of different sized alkyl groups to the side chain of the amino acids, principally valine, phenylalanine and methionine. Glucosinolates are found prominently in the order Brassicaceae, which includes cabbage, mustard, oilseed rape, broccoli, and the model plant Arabidopsis, and are responsible for the typical sharp taste and odor of these plants. The glucosinolates are hydrolyzed by the plant to compounds that are toxic to herbivores, and play an important role in plant defense. The hydrolysis of is catalyzed by myrosinases (b-thioglucoside glucohydrolase, EC 3.2.1.147 ), enzymes that are physically segregated from glucosinolates within the intact plant in specialized ''myrosin'' cells, and are brought into contact by tissue damage. The products of the myrosinase reaction are unstable aglycons, thiohydroximate-O-sulfates, that decompose to different types of products, depending on the chemical nature of the side chain of the parent glucosinolate and the conditions of hydrolysis. Products include nitriles, isothiocyanates, thiocyanates, oxazolidine-2-thiones, and epithionitriles. Glucosinolates with an aliphatic side chain are generally hydrolyzed to yield isothiocyanates at a neutral pH. However, acidic pH or the presence of Fe2+ ions favors the production of nitriles. In some plants, additional proteins are involved in glucosinolate hydrolysis. For example, it has been shown that the presence of an epithiospecifier protein (ESP) results in conversion of thiohydroximate-O-sulfates to bioactive nitriles or epithionitriles [PMID 11752388]. If the parent glucosinolate possessed a terminal alkene group, epithionitriles are formed (by transfer of the sulfur atom from the basic glucosinolate backbone to the terminal alkene residue of the side chain), whereas other glucosinolates are converted to simple nitriles. The protein appears to have no catalytic activity in the absence of myrosinase [PMID 4130022, 11752388, 15845404]. In the absence of ESP, as in some Capparales species, isothiocynates are the only breakdown products [PMID 11752388]. About this pathway : The hydrolysis products of glucosinolates are methylated to volatile sulfur compounds by five distinct isoforms of thiol methyltransferases (TMT) in Brassica oleracea. The produced sulfur volatiles play a role in anti-insect and anti-pathogen activities. The expression pattern of TMT's in cabbage correlated with the glucosinolate accumulation. These TMT's possess the methyltransferase signature in their sequence but had distinct functions from them [PMID 12369626].

Reaction steps:
1. S-adenosyl-L-methionine + a thiol => S-adenosyl-L-homocysteine + a methyl thioether + H+ (EC 2.1.1.9; THIOL-S-METHYLTRANSFERASE-RXN)
   enzyme: thiol S-methyltransferase, encoded by Brara.E00389, Brara.D02669
2. S-adenosyl-L-methionine + thiocyanate => methyl thiocyanate + S-adenosyl-L-homocysteine (EC 2.1.1; RXN-12189)
   enzyme: thiocyanate methyltransferase, encoded by Brara.E00389, Brara.D02669

Genes (2): Brara.E00389, Brara.D02669
